Organism: Musa acuminata
Source: MapMan bin assignment (PLAZA 5.0)

Gamma-glutamyl:cysteine ligase (2):
Ma10_g23010, Ma05_g30580

Synthetase (1):
Ma11_g17480

MapMan bin: Redox homeostasis > glutathione-based redox regulation > glutathione biosynthesis
Identifier: 10.3.1
Parent bin: Redox homeostasis > glutathione-based redox regulation
Child terms with annotated genes: Redox homeostasis > glutathione-based redox regulation > glutathione biosynthesis > gamma-glutamyl:cysteine ligase (2); Redox homeostasis > glutathione-based redox regulation > glutathione biosynthesis > glutathione synthetase (GS) (1)
